Redox Metabolism in Saccharomonospora azurea NA 128
Subsystem of EMBL GEMs Saccharomonospora azurea NA 128, a genome-scale metabolic model of Saccharomonospora azurea NA 128. It holds 8 reactions and 9 genes.
The model file names no subsystems; reactions are grouped by the subsystem or pathway that their identifiers have in BiGG, VMH, KEGG or MetaCyc, so a group may be only a fragment of its pathway.

1. Aldehyde dehydrogenase  formaldehyde  NAD (ALDD1), EC 1.2.1.46
   Formaldehyde + H2O + NAD+ → Formate + 2 H+ + NADH  (cytosol)
   Genes: WP_005443529.1 or WP_005444963.1

2. FORMCOAL
   ATP + CoA + Formate → AMP + Formyl-CoA + Diphosphate  (cytosol)

3. Formyl coa hydrolase (FCOAH2), EC 3.1.2.10
   Formyl-CoA + H2O → CoA + Formate + H+  (cytosol)
   Genes: WP_005439538.1

4. BMNMSHS
   Mycothiol (reduced) + Bimane → 2 H+ + Bimane conjugated mycothiol (mtb)  (cytosol)

5. Cys-1D-myo-inositol 2-deoxy-D-glucopyranoside synthase (CIGAMS)
   ATP + L-Cysteine + 1D-myo-inositol 2-deoxy-D-glucopyranoside → AMP + 2 H+ + Diphosphate + Cys-1D-myo-inositol 2-deoxy-D-glucopyranoside  (cytosol)
   Genes: WP_005438990.1

6. CYTBD2
   2 H+ [cytosol] + Menaquinol 8 [cytosol] + 0.5 O2 [cytosol] → H2O [cytosol] + Menaquinone 8 [cytosol] + 2 H+ [extracellular space]
   Genes: WP_005442756.1 and WP_005442757.1 and WP_005442759.1 and WP_005442760.1

7. MYCTR
   NADP+ + 2 Mycothiol (reduced) ⇌ H+ + NADPH + Mycothiol (oxidized - dimer)  (cytosol)
   Genes: WP_005444227.1

8. MYCTR2
   Oxidized glutathione + 2 Mycothiol (reduced) ⇌ 2 Reduced glutathione + Mycothiol (oxidized - dimer)  (cytosol)
   Genes: WP_005444227.1